Cellular responses to stimuli

Organism: Plasmodium falciparum
Source: Reactome R-PFA-8953897; GO: cellular response to stimulus (GO:0051716)

Inferred computationally, by protein orthology, from the curated human pathway; names of forms and residue numbers follow that pathway's proteins.

References, PMID: 15709958

Child pathways:
- Cellular responses to mechanical stimuli
- Cellular responses to stress

Participating genes (sub-pathways included) (98): A0A143ZY16, C0H4F3, C6KST3, CDPK1, CDPK2, CDPK3, CDPK4, FKBP35, HOP, K7NTP5, MAL7P1.162, O77396, PF3D7_0103800, PF3D7_0201800, PF3D7_0205900, PF3D7_0213100, PF3D7_0312300, PF3D7_0319100, PF3D7_0413600, PF3D7_0501100.1, PF3D7_0507700, PF3D7_0510800, PF3D7_0527500, PF3D7_0619400, PF3D7_0629800, PF3D7_0708800, PF3D7_0723500, PF3D7_0724000, PF3D7_0724800, PF3D7_0729800, PF3D7_0818300, PF3D7_0818900, PF3D7_0906400, PF3D7_0912900, PF3D7_0917900, PF3D7_0923200, PF3D7_0926000, PF3D7_0934800, PF3D7_1002800, PF3D7_1008400, PF3D7_1010600, PF3D7_1017900, PF3D7_1020300, PF3D7_1030500, PF3D7_1104900, PF3D7_1121900, PF3D7_1124200, PF3D7_1129200, PF3D7_1130400, PF3D7_1134000, PF3D7_1211400, PF3D7_1211800, PF3D7_1216900, PF3D7_1248900, PF3D7_1306400, PF3D7_1311500, PF3D7_1311700, PF3D7_1313000, PF3D7_1330300, PF3D7_1346000, PF3D7_1352600, PF3D7_1357300, PF3D7_1367000, PF3D7_1368100, PF3D7_1402300, PF3D7_1404100, PF3D7_1410600, PF3D7_1414000, PF3D7_1418000, PF3D7_1437900, PF3D7_1453100, PF3D7_1453700, PF3D7_1466300, PK4, PKG, Q7K6A9, Q7KQK0, Q7KQK7, Q8I0U7, Q8I0V4, Q8I261, Q8I2E1, Q8I5R9, Q8I6T3, Q8IAR3, Q8IBI3, Q8IC05, Q8ID50, Q8IDG2, Q8IDG3, Q8IDQ2, Q8IID5, Q8IJT1, Q8IK90, Q8IKC9, Q8IL32, eIF2alpha, eIK2